One subsystem of EMBL GEMs Acidihalobacter prosperus V6, a genome-scale metabolic model of Acidihalobacter prosperus V6: 10 reactions and 7 genes.
The model file names no subsystems; reactions are grouped by the subsystem or pathway that their identifiers have in BiGG, VMH, KEGG or MetaCyc, so a group may be only a fragment of its pathway.

1. Agmatine deaminase, EC 3.5.3.12
   Agmatine + H2O => H+ + Ammonium + N-Carbamoylputrescine  (cytosol)
   Genes: WP_070072623.1

2. N-carbamoylputrescine amidohydrolase
   2 H+ + 2 H2O + N-Carbamoylputrescine => Bicarbonate + Ammonium + Putrescine  (cytosol)

3. Cyanate aminohydrolase, EC 4.2.1.104
   Cyanate + 3 H+ + Bicarbonate => 2 CO2 + Ammonium  (cytosol)
   Genes: WP_070071544.1

4. Allantoinase, EC 3.5.2.5
   Allantoin + H2O => Allantoate + H+  (cytosol)
   Genes: WP_070072047.1

5. GLYCL 2, EC 2.1.2.10
   CO2 + 5,10-Methylenetetrahydrofolate + Nicotinamide adenine dinucleotide - reduced + Ammonium => Glycine + Nicotinamide adenine dinucleotide + 5,6,7,8-Tetrahydrofolate  (cytosol)
   Genes: WP_070071885.1

6. Nitrate reductase (Menaquinol-8) (periplasm), EC 1.7.99.4
   Menaquinol 8 [cytosol] + Nitrate [periplasm] => Menaquinone 8 [cytosol] + H2O [periplasm] + Nitrite [periplasm]

7. Nitric oxide dioxygenase, EC 1.14.12.17
   Nicotinamide adenine dinucleotide - reduced + 2 Nitric oxide + 2 O2 => H+ + Nicotinamide adenine dinucleotide + 2 Nitrate  (cytosol)
   Genes: WP_083250898.1

8. Ferredoxin-nitrate reductase, EC 1.7.7.2
   2 H+ + Nitrate + 2 Reduced ferredoxin => H2O + Nitrite + 2 Oxidized ferredoxin  (cytosol)
   Genes: WP_070072947.1

9. Nitric oxide dioxygenase, EC 1.14.12.17
   Nicotinamide adenine dinucleotide phosphate - reduced + 2 Nitric oxide + 2 O2 => H+ + Nicotinamide adenine dinucleotide phosphate + 2 Nitrate  (cytosol)
   Genes: WP_083250898.1

10. Ureidoglycolate hydrolase, EC 3.5.3.19
   2 H+ + H2O + (-)-Ureidoglycolate => CO2 + Glyoxylate + 2 Ammonium  (cytosol)
   Genes: WP_070072328.1

Genes: WP_070072623.1, WP_070072047.1, WP_070071544.1, WP_070071885.1, WP_070072947.1, WP_083250898.1, WP_070072328.1

Subsystem: Nitrogen metabolism